DNA damage response > photoreactivation
Anthoceros agrestis, MapMan bin assignment (PLAZA 5.0)

Identifier: 14.9
Parent bin: DNA damage response
Child terms with annotated genes: DNA damage response > photoreactivation > 6-4-type photolyase (UVR3) (1); DNA damage response > photoreactivation > class II photolyase (PHR1) (1)

DNA damage response > photoreactivation > 6-4-type photolyase (UVR3) (1):
- AagrBONN_evm.TU.Sc2ySwM_362.2051

DNA damage response > photoreactivation > class II photolyase (PHR1) (1):
AagrBONN_evm.TU.Sc2ySwM_117.35
